XMP biosynthesis via salvage pathway in Salipaludibacillus neizhouensis

Class: Purine metabolism. Proteins placed by automatic annotation (unreviewed entries).

Sub-pathway: XMP from xanthine
Step 1 of 1: xanthine phosphoribosyltransferase (EC 2.4.2.22). Genes: xpt (CR203_10005, A0A3A9KAU6)
  XMP + diphosphate = xanthine + 5-phospho-alpha-D-ribose 1-diphosphate [RHEA:10800]
